Carbohydrate metabolism > nucleotide sugar biosynthesis > UDP-D-galacturonic acid biosynthesis > salvage biosynthesis > galacturonokinase
Calamus simplicifolius, MapMan bin assignment (PLAZA 5.0)

Identifier: 3.13.4.2.1
Parent bin: Carbohydrate metabolism > nucleotide sugar biosynthesis > UDP-D-galacturonic acid biosynthesis > salvage biosynthesis

Genes assigned to this bin (2):
- CALSI_Maker00007154
- CALSI_Maker00007162
